LPS core biosynthesis in Pseudomonas jilinensis

Class: Bacterial outer membrane biogenesis. Proteins placed by automatic annotation (unreviewed entries).

Member: D-glycero-beta-D-manno-heptose 1-phosphate adenylyltransferase (EC 2.7.7.70); D-glycero-beta-D-manno-heptose-7-phosphate kinase (EC 2.7.1.167). Genes: hldE (C2846_00845, A0A396SGZ6)
  D-glycero-beta-D-manno-heptose 1-phosphate + ATP + H(+) = ADP-D-glycero-beta-D-manno-heptose + diphosphate [RHEA:27465]
  D-glycero-beta-D-manno-heptose 7-phosphate + ATP = D-glycero-beta-D-manno-heptose 1,7-bisphosphate + ADP + H(+) [RHEA:27473]
Member: lipid IVA 3-deoxy-D-manno-octulosonic acid transferase (EC 2.4.99.12). Genes: C2846_00880 (A0A396S5D6)
  lipid IVA (E. coli) + CMP-3-deoxy-beta-D-manno-octulosonate = alpha-Kdo-(2->6)-lipid IVA (E. coli) + CMP + H(+) [RHEA:28066]
Other members. Genes: C2846_00775 (A0A396S5B7)
